N(7)-methylguanine-tRNA biosynthesis in Hansenula anomala

Class: tRNA modification. Proteins placed by automatic annotation (unreviewed entries).

Member: tRNA (guanine(46)-N(7))-methyltransferase (EC 2.1.1.33). Genes: TRM8 (WICANDRAFT_96639, A0A1E3NWJ5)
  guanosine(46) in tRNA + S-adenosyl-L-methionine = N(7)-methylguanosine(46) in tRNA + S-adenosyl-L-homocysteine [RHEA:42708]
Other members. Genes: WICANDRAFT_82992 (A0A1E3P6Y9)
